Organism: Liquorilactobacillus mali LM596, genome GCF_009184705.1 (Bacilli); 4 of 7 orthologous groups of one pathway present.

- NrdD, Anaerobic ribonucleoside-triphosphate reductase (COG1328; EC 1.1.98.6): LM596_RS03490 (WP_029327326.1, 720 aa)
  a ribonucleoside 5'-triphosphate + formate + H(+) = a 2'-deoxyribonucleoside 5'-triphosphate + CO2 + H2O
- Dut, dUTP pyrophosphatase (dUTPase) (COG0756; EC 3.6.1.23): LM596_RS02915 (WP_003688910.1, 178 aa)
  dUTP + H2O = dUMP + diphosphate + H(+)
- ThyA, Thymidylate synthase (COG0207; EC 2.1.1.45): LM596_RS06270 (WP_003690261.1, 318 aa)
  dUMP + (6R)-5,10-methylene-5,6,7,8-tetrahydrofolate = 7,8-dihydrofolate + dTMP
- Tmk, Thymidylate kinase (COG0125; EC 2.7.4.9): LM596_RS03055 (WP_010077662.1, 212 aa)
  dTMP + ATP = dTDP + ADP
Not found in this genome: Dcd (COG0717), Dut2 (COG4508), ThyX (COG1351)

Pathway or system: Thymidylate biosynthesis.
